# Protein translocation > endoplasmic reticulum > co-translational insertion system > SRP (signal recognition particle) complex > component SRP19

Organism: Cardamine hirsuta
Source: MapMan bin assignment (PLAZA 5.0)

Genes assigned to this bin (1):
- CARHR037790

Identifier: 23.3.1.1.1
Parent bin: Protein translocation > endoplasmic reticulum > co-translational insertion system > SRP (signal recognition particle) complex
